# Coenzyme metabolism > S-adenosyl methionine (SAM) cycle > S-adenosyl homocysteine hydrolase

Organism: Triticum turgidum
Source: MapMan bin assignment (PLAZA 5.0)

Genes assigned to this bin (3):
- TRITD2Av1G267810
- TRITD2Av1G269140
- TRITD2Bv1G231510

Identifier: 7.3.2
Parent bin: Coenzyme metabolism > S-adenosyl methionine (SAM) cycle
